Myo-inositol degradation into acetyl-CoA in Cohnella abietis

Class: Polyol metabolism. Proteins placed by automatic annotation (unreviewed entries).

Sub-pathway: acetyl-CoA from myo-inositol
Step 5 of 7: 5-dehydro-2-deoxygluconokinase (EC 2.7.1.92). Genes: iolC (KCTCHS21_23450, A0A3T1D4A3)
  5-dehydro-2-deoxy-D-gluconate + ATP = 6-phospho-5-dehydro-2-deoxy-D-gluconate + ADP + H(+) [RHEA:13497]
Step 7 of 7: methylmalonate-semialdehyde dehydrogenase (CoA acylating) (EC 1.2.1.27). Genes: iolA2_2 (KCTCHS21_23460, A0A3T1D4C4)
  2-methyl-3-oxopropanoate + NAD(+) + CoA + H2O = propanoyl-CoA + hydrogencarbonate + NADH + H(+) [RHEA:20804]
  3-oxopropanoate + NAD(+) + CoA + H2O = hydrogencarbonate + acetyl-CoA + NADH + H(+) [RHEA:76615]
Step 7 of 7: methylmalonate-semialdehyde dehydrogenase (CoA acylating) (EC 1.2.1.27). Genes: iolA2_1 (KCTCHS21_15500, A0A3T1D267)
  3-oxopropanoate + NAD(+) + CoA + H2O = hydrogencarbonate + acetyl-CoA + NADH + H(+) [RHEA:76615]
  2-methyl-3-oxopropanoate + NAD(+) + CoA + H2O = propanoyl-CoA + hydrogencarbonate + NADH + H(+) [RHEA:20804]
